Pathway: Virion - Lassa virus and SFTS virus - Panthera leo (lion)
KEGG pathway plez03273
Organism: Panthera leo (lion) (Eukaryotes > Animals > Mammals > Carnivora)
The steps and any description are KEGG's general ones. This genome's genes are matched to them by orthology.
Class: Genetic Information Processing > Information processing in viruses

## Genes
DAG1 (122214346): dystroglycan 1 [K06265]
TFRC (122198662): transferrin receptor [K06503]
LAMP1 (122215383): lysosomal-associated membrane protein 1/2 [K06528]
CD209 (122213290): C-type lectin domain family 4 member L/M [K06563]
MYH10 (122206212): (RefSeq) myosin-10 isoform X1 [K10352]
MYH14 (122208369): (RefSeq) LOW QUALITY PROTEIN: myosin-14 [K10352]
MYH11 (122210271): (RefSeq) myosin-11 isoform X1 [K10352]
MYH9 (122225071): (RefSeq) myosin-9 [K10352]
PCDH20 (122213390): protocadherin delta 1 [K16498]
PCDH9 (122213454): protocadherin delta 1 [K16498]
PCDH7 (122218382): protocadherin delta 1 [K16498]
PCDH1 (122219545): protocadherin delta 1 [K16498]
